UDP-α-D-xylose biosynthesis

Organism: Panicum virgatum
Source: SwitchgrassCyc enzyme list, placed on PMN pathways by enzyme name (computationally predicted pathway/genome database)

Steps:
[UDP-α-D-glucuronate biosynthesis (from UDP-glucose)]
1. UDP-α-D-glucose + H2O + 2 NAD+ => UDP-α-D-glucuronate + 2 NADH + 3 H+ (EC 1.1.1.22; UGD-RXN)
   enzyme: UDP-glucose 6-dehydrogenase, encoded by Pavir.9NG646800, Pavir.2KG010764, Pavir.6NG176100, Pavir.9KG108000, Pavir.9KG626300, Pavir.6KG144500, Pavir.9KG231314, Pavir.9NG048300, Pavir.9NG212300
2. UDP-α-D-glucuronate + H+ => UDP-α-D-xylose + CO2 (EC 4.1.1.35; UDP-GLUCURONATE-DECARBOXYLASE-RXN)
   enzyme: UDP-xylose synthase, encoded by Pavir.7KG053145, Pavir.2KG590900, Pavir.5NG645700, Pavir.5NG221800, Pavir.5NG579600, Pavir.9KG486300, Pavir.3NG136500, Pavir.9KG487800, Pavir.3KG227781, Pavir.5KG617500, Pavir.5KG196500, Pavir.5KG777300, Pavir.9NG693500, Pavir.9NG696200, Pavir.2NG630500

Genes (24): Pavir.9NG646800, Pavir.2KG010764, Pavir.6NG176100, Pavir.9KG108000, Pavir.9KG626300, Pavir.6KG144500, Pavir.9KG231314, Pavir.9NG048300, Pavir.9NG212300, Pavir.7KG053145, Pavir.2KG590900, Pavir.5NG645700, Pavir.5NG221800, Pavir.5NG579600, Pavir.9KG486300, Pavir.3NG136500, Pavir.9KG487800, Pavir.3KG227781, Pavir.5KG617500, Pavir.5KG196500, Pavir.5KG777300, Pavir.9NG693500, Pavir.9NG696200, Pavir.2NG630500

Identifier: PWY-4821
Synonyms: UDP-xylose biosynthesis; UDP-D-xylose biosynthesis
Pathway class: UDP-sugar Biosynthesis
Part of: UDP-sugars interconversion
Sub-pathways: UDP-α-D-glucuronate biosynthesis (from UDP-glucose)
Linked pathways: UDP-α-D-glucose -> UDP-α-D-glucose biosynthesis I
Evidence in the reference record: computational

Summary (from the reference record of this pathway):
General Information: UDP-xylose (UDP-Xyl) is a nucleotide sugar involved in the synthesis of diverse plant cell wall hemicellulose (xyloglucan, xylan) and minor plant metabolites. Moreover, UDP-Xyl is required for the synthesis of glycoproteins, animal proteoglycans and fungal polysaccharides (for review see [PMID 12481102]). This Pathway in Plants: In plants, the biosynthesis of UDP-Xyl occurs both in the cytosol and in membrane-bound compartments. The major biosynthesis route occurs through the conversion of UDP-glucose (UDP-Glc). This conversion involves two enzymatic steps: the oxidation of UDP-Glc to UDP-glucuronate (UDP-GlcA) by a UDP-Glc dehydrogenase and the subsequent decarboxylation to UDP-Xyl by a UDP-GlcA decarboxylase. Regulation of these enzymes is important in understanding the partitioning of carbon into hemicellulose away from starch, sucrose and cellulose, which are irreversible processes. Biochemical evidence suggests that the timing of expression of UDP-Glc dehydrogenase and to some extent that of UDP-GlcA decarboxylase may control the flux of carbon into hemicellulose in vascular differentiating tissues. Key Notes on the Enzymes: In plants, two different types of UDP-Glc dehydrogenases have been identified so far: the first type, exemplified by the UDP-Glc dehydrogenase isolated from soybean nodules [PMID 8938413], has a unique catalytic activity towards UDP-Glc (EC 1.1.1.22); the second type exemplified by the mammalian-like tobacco dehydrogenase [PMID 15821883] has dual dehydrogenase activities towards UDP-Glc (EC 1.1.1.22) and ethanol (EC 1.1.1.1). Similarly, biochemical analysis of UDP-glucuronate decarboxylases suggests that this enzyme may come in different forms [PMID 15821883].
